# Taurine and hypotaurine metabolism - Caulobacter flavus
KEGG pathway cfh00430
Organism: Caulobacter flavus (Prokaryotes > Bacteria > Alphaproteobacteria > Caulobacter)
Genes are placed on KEGG's reference pathway by orthology. The organism may not use every step.
Class: Metabolism > Metabolism of other amino acids

[Reactions]
- L-Glutamate => 2-Oxoglutarate. L-Glutamate + NAD+ + H2O <=> 2-Oxoglutarate + Ammonia + NADH + H+ (R00243, EC 1.4.1.2). Catalysed by glutamate dehydrogenase: C1707_04630.
- Taurine => 5-L-Glutamyl-taurine. (5-L-Glutamyl)-peptide + Taurine <=> Peptide + 5-L-Glutamyl-taurine (R01687, EC 2.3.2.2). Catalysed by gamma-glutamyltranspeptidase / glutathione hydrolase: ggt (C1707_02020), C1707_22575.
- L-Alanine <=> Pyruvate. L-Alanine + NAD+ + H2O <=> Pyruvate + Ammonia + NADH + H+ (R00396, EC 1.4.1.1). Catalysed by alanine dehydrogenase: ald (C1707_05300).
